Organism: Streptomyces bungoensis. Proteins placed by automatic annotation (unreviewed entries).

Sub-pathway: 1-deoxy-D-xylulose 5-phosphate from D-glyceraldehyde 3-phosphate and pyruvate
Step 1 of 1: 1-deoxy-D-xylulose-5-phosphate synthase (EC 2.2.1.7). Genes: dxs (AQJ66_26340, A0A101SVG5), dxs (AQJ66_00850, A0A117RGZ4)
  D-glyceraldehyde 3-phosphate + pyruvate + H(+) = 1-deoxy-D-xylulose 5-phosphate + CO2 [RHEA:12605]

Pathway: 1-deoxy-D-xylulose 5-phosphate biosynthesis (metabolic intermediate biosynthesis) in Streptomyces bungoensis.
